A KEGG organism pathway
Organism: Tachysurus fulvidraco (yellow catfish) (Eukaryotes > Animals > Fishes > Siluriformes)
Derived from the reference map by orthology, which does not show that the pathway is active here.

## Genes
  eef1a1a (113636327): elongation factor 1-alpha 1a [K03231]
  eef1a2 (113641719): elongation factor 1-alpha 2 [K03231]
  eef1a1l3 (113659971): elongation factor 1-alpha-like [K03231]
  113661385: elongation factor 1-alpha [K03231]
  113661386: elongation factor 1-alpha-like [K03231]
  eef1a1b (113663887): elongation factor 1-alpha 1b [K03231]
  senp2 (113651239): sentrin-specific protease 2 [K03345; EC 3.4.22.68]
  nmd3 (113646840): 60S ribosomal export protein NMD3 [K07562]
  ran (113647824): GTP-binding nuclear protein Ran [K07936]
  tpra (113642185): nucleoprotein TPR [K09291]
  tprb (113647528): nucleoprotein TPR [K09291]
  ube2ia (113634871): SUMO-conjugating enzyme UBC9-B [K10577]
  ube2ib (113652108): SUMO-conjugating enzyme UBC9-A [K10577]
  sumo2b (113650456): small ubiquitin-related modifier 2 [K12160]
  sumo3a (113651165): small ubiquitin-related modifier 3-like [K12160]
  sumo1 (113651314): small ubiquitin-related modifier 1 isoform X1 [K12160]
  sumo2a (113658691): small ubiquitin like modifier 2a [K12160]
  ranbp2 (113647338): RANBP2-like and GRIP domain-containing protein 5/6 isoform X2 [K12172; EC 2.3.2.-]
  ddx39b (113634769): ATP-dependent RNA helicase UAP56/SUB2 [K12812; EC 5.6.2.7]
  acin1b (113663216): apoptotic chromatin condensation inducer in the nucleus [K12875]
  rbm8a (113649849): RNA-binding protein 8A [K12876]
  magoh (113655707): protein mago nashi [K12877]
  thoc1 (113635040): THO complex subunit 1 [K12878]
  thoc2 (113647806): THO complex subunit 2 [K12879]
  thoc3 (113636198): THO complex subunit 3 [K12880]
  alyref (113639607): THO complex subunit 4 [K12881]
  ncbp1 (113660233): nuclear cap-binding protein subunit 1 [K12882]
  ncbp2 (113657840): nuclear cap-binding protein subunit 2 [K12883]
  eif4a3 (113653327): ATP-dependent RNA helicase [K13025; EC 5.6.2.7]
  pnn (113635386): pinin [K13114]
  snupn (113659961): snurportin-1 [K13151]
  srrm1 (113641426): serine/arginine repetitive matrix protein 1 [K13171]
  thoc5 (113639224): THO complex subunit 5 [K13174]
  thoc6 (113635376): THO complex subunit 6 [K13175]
  thoc7 (113661898): THO complex subunit 7 [K13176]
  sec13 (113656554): protein SEC13 homolog [K14004]
  nxf1a (113635668): nuclear RNA export factor [K14284]
  nxf1b (113646899): nuclear RNA export factor [K14284]
  nxt2 (113635829): NTF2-related export protein 1/2 [K14285]
  xpot (113654014): exportin-T [K14288]
  113660773: exportin-5 [K14289]
  xpo1b (113640521): exportin-1 isoform X1 [K14290]
  xpo1a (113663662): exportin-1 [K14290]
  phax (113660320): phosphorylated adapter RNA export protein [K14291]
  kpnb1 (113642447): importin subunit beta-1 [K14293]
  pym1 (113655723): partner of Y14 and mago [K14294]
  nup50 (113645787): nuclear pore complex protein Nup50 [K14295]
  nup153 (113661499): nuclear pore complex protein Nup153 [K14296]
  nup98 (113646908): nuclear pore complex protein Nup98-Nup96 [K14297]
  rae1 (113643253): mRNA export factor isoform X1 [K14298]
  seh1l (113653449): nucleoporin SEH1 [K14299]
  nup133 (113663686): nuclear pore complex protein Nup133 [K14300]
  nup107 (113655685): nuclear pore complex protein Nup107 isoform X1 [K14301]
  nup37 (125139633): nucleoporin Nup37 [K14302]
  nup160 (113651923): nuclear pore complex protein Nup160 [K14303]
  nup85 (113650444): nuclear pore complex protein Nup85 isoform X1 [K14304]
  nup43 (113646276): nucleoporin Nup43 isoform X1 [K14305]
  nup62l (113647827): nuclear pore complex protein Nup62 [K14306]
  nup58 (113646369): nucleoporin p58/p45 [K14307]
  nup54 (113650412): nuclear pore complex protein Nup54 [K14308]
  nup93 (113652736): nuclear pore complex protein Nup93 [K14309]
  nup205 (113652603): nuclear pore complex protein Nup205 isoform X1 [K14310]
  nup188 (113633926): nuclear pore complex protein Nup188 [K14311]
  nup155 (113638310): nuclear pore complex protein Nup155 [K14312]
  nup35 (113636604): nuclear pore complex protein Nup53 [K14313]
  nup210 (113650914): nuclear pore complex protein Nup210 [K14314]
  113650915: nuclear pore complex protein Nup210 [K14314]
  ndc1 (113649080): nucleoporin NDC1 [K14315]
  pom121 (113637634): nuclear pore complex protein Nup121 [K14316]
  nup214 (113650894): nuclear pore complex protein Nup214 [K14317]
  nup88 (113663382): nuclear pore complex protein Nup88 [K14318]
  rangap1b (113637165): Ran GTPase-activating protein 1 [K14319]
  rangap1a (113652886): Ran GTPase-activating protein 1 [K14319]
  aaas (113658485): aladin [K14320]
  nup42 (113634010): nucleoporin-like protein 2 [K14321]
  casc3 (113638080): protein CASC3 [K14323]
  sap18 (113654625): histone deacetylase complex subunit SAP18 [K14324]
  113639511: RNA-binding protein with serine-rich domain 1 [K14325]
  upf1 (113645254): regulator of nonsense transcripts 1 [K14326; EC 5.6.2.5, 5.6.2.3]
  upf2 (113653991): regulator of nonsense transcripts 2 [K14327]
  upf3b (113636085): regulator of nonsense transcripts 3 [K14328]
  upf3a (113654181): regulator of nonsense transcripts 3 [K14328]
  kpna6 (113634685): importin subunit alpha-7 [K15042]
  kpna5 (113637286): importin subunit alpha-6 [K15042]
  113634580: importin subunit alpha-1 [K15043]
  kpna2 (113639711): importin subunit alpha-1 [K15043]
  kpna7 (113659179): importin subunit alpha-8 [K15043]
  tnpo3 (113663739): transportin-3 [K15436]
  cse1l (113661910): exportin-2 [K18423]
  xpo7 (113661343): exportin-7 [K18460]
  ddx19a (113641842): ATP-dependent RNA helicase DDX19/DBP5 [K18655; EC 5.6.2.7]
  ddx19b (113661934): ATP-dependent RNA helicase DDX19/DBP5 [K18655; EC 5.6.2.7]
  gle1 (113656031): nucleoporin GLE1 [K18723]
  tnpo2a (113639524): transportin-2 [K18727]
  tnpo2b (113663590): transportin-2 [K18727]
  ipo8 (113645682): importin-8 [K18755]
  ipo4 (113652833): importin-4 [K20221]
  ipo5 (113648853): importin-5 [K20222]
  ipo7 (113646720): importin-7 [K20223]
  ipo9 (113642652): importin-9 [K20224]
  tmem33 (113647762): transmembrane protein 33 [K20724]
  kpna4 (113646829): importin subunit alpha-4/3 [K23583]
  kpna3 (113648773): importin subunit alpha-4/3 [K23583]
  kpna1 (113661043): importin subunit alpha-5 [K23940]
  ahctf1 (113638533): protein ELYS [K25129]
  ipo11 (113639726): importin-11 [K25201]
  xpo4 (113654448): exportin-4 [K25203]
  xpo6 (113639674): exportin-6 [K25204]

This pathway is Nucleocytoplasmic transport - Tachysurus fulvidraco (yellow catfish).
KEGG pathway tfd03013
Class: Genetic Information Processing > Translation
